# Ccdc66
Organism: Rattus norvegicus (translated from human by orthology)
Evidence: text mining, prediction, high-throughput screens or automatic expansion of pathway diagrams; not curated as such by hand
Identifier: D3ZB56

Text-mined or predicted regulation:
1. Transcription factors without a cited paper, each regulates transcription of Ccdc66: A0A8I5ZMQ8, E2f4, Ets1, Foxa1, Tfap2c [PAZAR, DoRothEA confidence D]; E2f6 [ENCODE-proximal]; Fos, Gata3 [HOCOMOCO, PAZAR, DoRothEA confidence C]; Snapc4 [ReMap, DoRothEA confidence D]